Integrated stress response (ISR) signaling pathway - Desulfosudis oleivorans
KEGG pathway dol04156
Organism: Desulfosudis oleivorans (Prokaryotes > Bacteria > Thermodesulfobacteriota > Desulfosudis)
Derived from the reference map by orthology, which does not show that the pathway is active here.
Class: Cellular Processes > Cell growth and death

Genes
- Dole_2214: heat shock protein Hsp90 [K04079]
- Dole_R0005: tRNA-Met [K14230]
- Dole_R0024: tRNA-Met [K14230]
- Dole_R0033: tRNA-Met [K14230]
- Dole_0070: chaperone protein DnaK [K04043]
- Dole_0550: chaperonin GroEL [K04077; EC 5.6.1.7]
